Organism: Liquorilactobacillus sucicola DSM 21376 = JCM 15457. Proteins placed by automatic annotation (unreviewed entries).

Sub-pathway: D-glyceraldehyde 3-phosphate and glycerone phosphate from D-tagatose 6-phosphate
Step 1 of 2: tagatose-6-phosphate kinase (EC 2.7.1.144). Genes: FD15_GL000358 (A0A023CZZ5)
  D-tagatofuranose 6-phosphate + ATP = D-tagatofuranose 1,6-bisphosphate + ADP + H(+) [RHEA:12420]
Step 2 of 2: tagatose-bisphosphate aldolase (EC 4.1.2.40). Genes: lacD (FD15_GL002300, A0A0R2DTT0)
  D-tagatofuranose 1,6-bisphosphate = D-glyceraldehyde 3-phosphate + dihydroxyacetone phosphate [RHEA:22948]

Pathway: D-tagatose 6-phosphate degradation (carbohydrate metabolism) in Liquorilactobacillus sucicola DSM 21376 = JCM 15457.
